Teichoic acid biosynthesis - Flavobacterium panici
KEGG pathway fpb00552
Organism: Flavobacterium panici (Prokaryotes > Bacteria > Bacteroidota > Flavobacterium)
Derived from the reference map by orthology, which does not show that the pathway is active here.
Class: Metabolism > Glycan biosynthesis and metabolism

## Reactions
* di-trans,poly-cis-Undecaprenyl diphosphate => di-trans,poly-cis-Undecaprenyl phosphate. di-trans,poly-cis-Undecaprenyl diphosphate + H2O <=> di-trans,poly-cis-Undecaprenyl phosphate + Orthophosphate (R05627, EC 3.6.1.27). Catalysed by undecaprenyl-diphosphatase: NLJ00_03260; undecaprenyl-diphosphatase: NLJ00_09395.
